# Protein homeostasis > ubiquitin-proteasome system > 26S proteasome > 19S regulatory particle > assembly > chaperone (NAS6)

Organism: Physcomitrium patens
Source: MapMan bin assignment (MapMan store resource 542)

Genes assigned to this bin (1):
- pp3c6_21850v3.1

Identifier: 19.2.5.2.3.2
Parent bin: Protein homeostasis > ubiquitin-proteasome system > 26S proteasome > 19S regulatory particle > assembly
